One subsystem of Gut microbiome atlas model msp_1206, a genome-scale metabolic model of unclassified Clostridiales 2 (metagenomic species pangenome msp_1206): 144 reactions.
The model file names no subsystems; reactions are grouped by the subsystem or pathway that their identifiers have in BiGG, VMH, KEGG or MetaCyc, so a group may be only a fragment of its pathway.

1. t_Cl
   Cl- [boundary] <=> Cl- [cytosol]

2. t_Sulfate
   Sulfate [boundary] <=> Sulfate [cytosol]

3. t_Cu2+
   Cu2+ [boundary] <=> Cu2+ [cytosol]

4. t_Mg
   Mg [boundary] <=> Mg [cytosol]

5. t_Ca2+
   Ca2+ [boundary] <=> Ca2+ [cytosol]

6. t_NH3
   NH3 [boundary] <=> NH3 [cytosol]

7. t_H2O
   H2O [boundary] <=> H2O [cytosol]

8. t_Biomass
   Biomass [boundary] <=> Biomass [cytosol]

9. t_Butyrate
   Butyrate [boundary] <=> Butyrate [cytosol]

10. t_D-Lactate
   D-Lactate [boundary] <=> D-Lactate [cytosol]

11. t_Ethanol
   Ethanol [boundary] <=> Ethanol [cytosol]

12. t_Formate
   Formate [boundary] <=> Formate [cytosol]

13. t_Nitrite
   Nitrite [boundary] <=> Nitrite [cytosol]

14. t_Phosphate
   Phosphate [boundary] <=> Phosphate [cytosol]

15. t_Propionate
   Propionate [boundary] <=> Propionate [cytosol]

16. t_O2
   O2 [boundary] <=> O2 [cytosol]

17. t_D-Glucose
   D-Glucose [boundary] <=> D-Glucose [cytosol]

18. t_CO2
   CO2 [boundary] <=> CO2 [cytosol]

19. t_Acetate
   Acetate [boundary] <=> Acetate [cytosol]

20. t_Succinate
   Succinate [boundary] <=> Succinate [cytosol]

21. t_H2S
   H2S [boundary] <=> H2S [cytosol]

22. t_Fe2
   Fe2+ [boundary] <=> Fe2+ [cytosol]

23. t_fe3
   fe3 [boundary] <=> fe3 [cytosol]

24. t_Acetaldehyde
   Acetaldehyde [boundary] <=> Acetaldehyde [cytosol]

25. t_Adenosine
   Adenosine [boundary] <=> Adenosine [cytosol]

26. t_AMP
   AMP [boundary] <=> AMP [cytosol]

27. t_Amylotriose
   Amylotriose [boundary] <=> Amylotriose [cytosol]

28. t_BIOT
   BIOT [boundary] <=> BIOT [cytosol]

29. t_Choline
   Choline [boundary] <=> Choline [cytosol]

30. t_Cytidine
   Cytidine [boundary] <=> Cytidine [cytosol]

31. t_Cytosine
   Cytosine [boundary] <=> Cytosine [cytosol]

32. t_DAlanine
   D-Alanine [boundary] <=> D-Alanine [cytosol]

33. t_Deoxyadenosine
   Deoxyadenosine [boundary] <=> Deoxyadenosine [cytosol]

34. t_Deoxycytidine
   Deoxycytidine [boundary] <=> Deoxycytidine [cytosol]

35. t_Deoxyguanosine
   Deoxyguanosine [boundary] <=> Deoxyguanosine [cytosol]

36. t_Deoxyinosine
   Deoxyinosine [boundary] <=> Deoxyinosine [cytosol]

37. t_Deoxyuridine
   Deoxyuridine [boundary] <=> Deoxyuridine [cytosol]

38. t_DRibose
   D-Ribose [boundary] <=> D-Ribose [cytosol]

39. t_DSerine
   D-Serine [boundary] <=> D-Serine [cytosol]

40. t_Glycerol
   Glycerol [boundary] <=> Glycerol [cytosol]

41. t_GSH
   GSH [boundary] <=> GSH [cytosol]

42. t_Guanine
   Guanine [boundary] <=> Guanine [cytosol]

43. t_H2S2O3
   H2S2O3 [boundary] <=> H2S2O3 [cytosol]

44. t_Heme
   Heme [boundary] <=> Heme [cytosol]

45. t_Homocysteine
   Homocysteine [boundary] <=> Homocysteine [cytosol]

46. t_HYXN
   HYXN [boundary] <=> HYXN [cytosol]

47. t_Inosine
   Inosine [boundary] <=> Inosine [cytosol]

48. t_LACT
   LACT [boundary] <=> LACT [cytosol]

49. t_LAlanine
   L-Alanine [boundary] <=> L-Alanine [cytosol]

50. t_LArginine
   L-Arginine [boundary] <=> L-Arginine [cytosol]

51. t_LAsparagine
   L-Asparagine [boundary] <=> L-Asparagine [cytosol]

52. t_LAspartate
   L-Aspartate [boundary] <=> L-Aspartate [cytosol]

53. t_LCysteine
   L-Cysteine [boundary] <=> L-Cysteine [cytosol]

54. t_LGlutamate
   L-Glutamate [boundary] <=> L-Glutamate [cytosol]

55. t_LGlutamine
   L-Glutamine [boundary] <=> L-Glutamine [cytosol]

56. t_LHistidine
   L-Histidine [boundary] <=> L-Histidine [cytosol]

57. t_LInositol
   L-Inositol [boundary] <=> L-Inositol [cytosol]

58. t_LIsoleucine
   L-Isoleucine [boundary] <=> L-Isoleucine [cytosol]

59. t_LLeucine
   L-Leucine [boundary] <=> L-Leucine [cytosol]

60. t_LLysine
   L-Lysine [boundary] <=> L-Lysine [cytosol]

61. t_LMethionine
   L-Methionine [boundary] <=> L-Methionine [cytosol]

62. t_LPhenylalanine
   L-Phenylalanine [boundary] <=> L-Phenylalanine [cytosol]

63. t_LThreonine
   L-Threonine [boundary] <=> L-Threonine [cytosol]

64. t_LTryptophan
   L-Tryptophan [boundary] <=> L-Tryptophan [cytosol]

65. t_LTyrosine
   L-Tyrosine [boundary] <=> L-Tyrosine [cytosol]

66. t_LValine
   L-Valine [boundary] <=> L-Valine [cytosol]

67. t_Maltose
   Maltose [boundary] <=> Maltose [cytosol]

68. t_Niacin
   Niacin [boundary] <=> Niacin [cytosol]

69. t_Ornithine
   Ornithine [boundary] <=> Ornithine [cytosol]

70. t_PPi
   PPi [boundary] <=> PPi [cytosol]

71. t_XAN
   XAN [boundary] <=> XAN [cytosol]

72. t_5Deoxyadenosine
   5'-Deoxyadenosine [boundary] <=> 5'-Deoxyadenosine [cytosol]

73. t_Acetoacetate
   Acetoacetate [boundary] <=> Acetoacetate [cytosol]

74. t_Calomide
   Calomide [boundary] <=> Calomide [cytosol]

75. t_Cbl
   Cbl [boundary] <=> Cbl [cytosol]

76. t_CysGly
   Cys-Gly [boundary] <=> Cys-Gly [cytosol]

77. t_Glycine
   Glycine [boundary] <=> Glycine [cytosol]

78. t_Glycolaldehyde
   Glycolaldehyde [boundary] <=> Glycolaldehyde [cytosol]

79. t_LProline
   L-Proline [boundary] <=> L-Proline [cytosol]

80. t_Maltohexaose
   Maltohexaose [boundary] <=> Maltohexaose [cytosol]

81. t_Methanol
   Methanol [boundary] <=> Methanol [cytosol]

82. t_NAcetylDglucosamine
   N-Acetyl-D-glucosamine [boundary] <=> N-Acetyl-D-glucosamine [cytosol]

83. t_Putrescine
   Putrescine [boundary] <=> Putrescine [cytosol]

84. t_Pyridoxal
   Pyridoxal [boundary] <=> Pyridoxal [cytosol]

85. t_Riboflavin
   Riboflavin [boundary] <=> Riboflavin [cytosol]

86. t_Sorbitol
   Sorbitol [boundary] <=> Sorbitol [cytosol]

87. t_Spermidine
   Spermidine [boundary] <=> Spermidine [cytosol]

88. t_Sucrose
   Sucrose [boundary] <=> Sucrose [cytosol]

89. t_Taurine
   Taurine [boundary] <=> Taurine [cytosol]

90. t_Thiamin
   Thiamin [boundary] <=> Thiamin [cytosol]

91. t_Thymidine
   Thymidine [boundary] <=> Thymidine [cytosol]

92. t_Uracil
   Uracil [boundary] <=> Uracil [cytosol]

93. t_Uridine
   Uridine [boundary] <=> Uridine [cytosol]

94. t_Mn2+
   Mn2+ [boundary] <=> Mn2+ [cytosol]

95. t_Formaldehyde
   Formaldehyde [boundary] <=> Formaldehyde [cytosol]

96. t_Fumarate
   Fumarate [boundary] <=> Fumarate [cytosol]

97. t_Adenine
   Adenine [boundary] <=> Adenine [cytosol]

98. t_Nicotinamide
   Nicotinamide [boundary] <=> Nicotinamide [cytosol]

99. t_4-Hydroxybenzoate
   4-Hydroxybenzoate [boundary] <=> 4-Hydroxybenzoate [cytosol]

100. t_Co2+
   Co2+ [boundary] <=> Co2+ [cytosol]

101. t_D-Glutamate
   D-Glutamate [boundary] <=> D-Glutamate [cytosol]

102. t_Nitrate
   Nitrate [boundary] <=> Nitrate [cytosol]

103. t_Chorismate
   Chorismate [boundary] <=> Chorismate [cytosol]

104. t_Folate
   Folate [boundary] <=> Folate [cytosol]

105. t_Siroheme
   Siroheme [boundary] <=> Siroheme [cytosol]

106. t_Menaquinone 7
   Menaquinone 7 [boundary] <=> Menaquinone 7 [cytosol]

107. NADH dehydrogenase (menaquinone-7 & 4 protons), EC 1.6.5.3
   NADH [cytosol] + 5 H+ [cytosol] + Menaquinone 7 [cytosol] => NAD [cytosol] + mql7 [cytosol] + 4 H+ [extracellularC]

108. NADH dehydrogenase (Menaquinone 7 & 2 protons)
   NADH [cytosol] + 3 H+ [cytosol] + Menaquinone 7 [cytosol] => NAD [cytosol] + mql7 [cytosol] + 2 H+ [extracellularC]

109. t_2-Demethylmenaquinone 8
   2-Demethylmenaquinone 8 [boundary] <=> 2-Demethylmenaquinone 8 [cytosol]

110. NADH dehydrogenase (demethylmenaquinone-8 & 3 protons) (periplasm), EC 1.6.5.3
   NADH [cytosol] + 2-Demethylmenaquinone 8 [cytosol] + H+ [extracellularC] => NAD [cytosol] + 2-Demethylmenaquinol 8 [cytosol]

111. NADH dehydrogenase (demethylmenaquinone-8 & 2.8 protons), EC 1.6.5.3
   NADH [cytosol] + 3.8 H+ [cytosol] + 2-Demethylmenaquinone 8 [cytosol] => NAD [cytosol] + 2-Demethylmenaquinol 8 [cytosol] + 2.8 H+ [extracellularC]

112. t_Menaquinone 8
   Menaquinone 8 [boundary] <=> Menaquinone 8 [cytosol]

113. NADH dehydrogenase (menaquinone-8 & 3 protons) (periplasm), EC 1.6.5.3
   NADH [cytosol] + 4 H+ [cytosol] + Menaquinone 8 [cytosol] => NAD [cytosol] + Menaquinol 8 [cytosol] + 3 H+ [extracellularC]

114. NADH dehydrogenase (menaquinone-8 & 2 protons), EC 1.6.5.3
   NADH [cytosol] + 3 H+ [cytosol] + Menaquinone 8 [cytosol] => NAD [cytosol] + Menaquinol 8 [cytosol] + 2 H+ [extracellularC]

115. t_Ubiquinone-8
   Ubiquinone-8 [boundary] <=> Ubiquinone-8 [cytosol]

116. t_2-Oxobutyrate
   2-Oxobutyrate [boundary] <=> 2-Oxobutyrate [cytosol]

117. t_Neu5Ac
   Neu5Ac [boundary] <=> Neu5Ac [cytosol]

118. t_Glycerol-3-phosphate
   Glycerol-3-phosphate [boundary] <=> Glycerol-3-phosphate [cytosol]

119. t_H+
   H+ [boundary] <=> H+ [cytosol]

120. t_Nicotinamide ribonucleotide
   Nicotinamide ribonucleotide [boundary] <=> Nicotinamide ribonucleotide [cytosol]

121. t_PAN
   PAN [boundary] <=> PAN [cytosol]

122. t_Pyridoxal phosphate
   Pyridoxal phosphate [boundary] <=> Pyridoxal phosphate [cytosol]

123. t_Zn2+
   Zn2+ [boundary] <=> Zn2+ [cytosol]

124. t_1,2-Diacyl-sn-glycerol dioctadecanoyl
   1,2-Diacyl-sn-glycerol dioctadecanoyl [boundary] <=> 1,2-Diacyl-sn-glycerol dioctadecanoyl [cytosol]

125. t_meso-2,6-Diaminopimelate
   meso-2,6-Diaminopimelate [boundary] <=> meso-2,6-Diaminopimelate [cytosol]

126. t_L-Serine
   L-Serine [boundary] <=> L-Serine [cytosol]

127. t_D-Fructose
   D-Fructose [boundary] <=> D-Fructose [cytosol]

128. t_D-Mannose
   D-Mannose [boundary] <=> D-Mannose [cytosol]

129. t_beta D-Galactose
   beta D-Galactose [boundary] <=> beta D-Galactose [cytosol]

130. t_L-Fucose
   L-Fucose [boundary] <=> L-Fucose [cytosol]

131. t_Starch
   Starch [boundary] <=> Starch [cytosol]

132. t_octanoate
   octanoate [boundary] <=> octanoate [cytosol]

133. t_Melibiose
   Melibiose [boundary] <=> Melibiose [cytosol]

134. t_Amylose
   Amylose [boundary] <=> Amylose [cytosol]

135. t_Raffinose_Melitose
   Melitose [boundary] <=> Melitose [cytosol]

136. t_Isovaleric_acid
   Isovaleric acid [boundary] <=> Isovaleric acid [cytosol]

137. t_H2O2
   H2O2 [boundary] <=> H2O2 [cytosol]

138. t_Nitric_oxide
   NO [boundary] <=> NO [cytosol]

139. NADH dehydrogenase (ubiquinone-8 & 3 protons) (periplasm), EC 1.6.5.3
   NADH [cytosol] + 4 H+ [cytosol] + Ubiquinone-8 [cytosol] => NAD [cytosol] + Ubiquinol-8 [cytosol] + 3 H+ [extracellularC]

140. NADH:ubiquinone oxidoreductase, EC 1.6.5.3, 1.6.99.3
   QH2 [cytosol] => Q [cytosol] + 2 H+ [extracellularC]

141. NADH dehydrogenase (ubiquinone-8 & 4 protons), EC 1.6.5.3
   NADH [cytosol] + 5 H+ [cytosol] + Ubiquinone-8 [cytosol] => NAD [cytosol] + Ubiquinol-8 [cytosol] + 4 H+ [extracellularC]

142. NADH dehydrogenase (methylmenaquinone-7 & 4 protons), EC 1.6.5.3
   NADH [cytosol] + 5 H+ [cytosol] + methylmenaquinone 7 [cytosol] => NAD [cytosol] + methymenaquinol 7 [cytosol] + 4 H+ [extracellularC]

143. NADH dehydrogenase (ubiquinone-8 & 3.5 protons), EC 1.6.5.3
   NADH [cytosol] + 4.5 H+ [cytosol] + Ubiquinone-8 [cytosol] => NAD [cytosol] + Ubiquinol-8 [cytosol] + 3.5 H+ [extracellularC]

144. t_Sulfite
   Sulfite [boundary] <=> Sulfite [cytosol]

Subsystem: Transport